Biotin biosynthesis in Moorena producens PAL-8-15-08-1

Genome GCF_001767235.1 (Cyanobacteriota); 6 of 8 orthologous groups present.

- UbiE, Ubiquinone/menaquinone biosynthesis C-methylase UbiE/MenG (COG2226): BJP34_RS01635 (WP_070390826.1, 228 aa), BJP34_RS02650 (WP_070390998.1, 260 aa), BJP34_RS02885 (WP_070391035.1, 1958 aa), BJP34_RS02890 (WP_070391036.1, 1556 aa), BJP34_RS03740 (WP_070391181.1, 270 aa), BJP34_RS03745 (WP_083304987.1, 270 aa), BJP34_RS04110 (WP_070391249.1, 196 aa), BJP34_RS05255 (WP_083305009.1, 2593 aa), BJP34_RS05260 (WP_083305010.1, 2614 aa), BJP34_RS05395 (WP_070391461.1, 322 aa), BJP34_RS06450 (WP_070391629.1, 282 aa), BJP34_RS09025 (WP_070392060.1, 242 aa), BJP34_RS12330 (WP_070392600.1, 249 aa), BJP34_RS13495 (WP_070392795.1, 4295 aa), BJP34_RS13575 (WP_070392809.1, 278 aa), BJP34_RS14355 (WP_070392940.1, 2020 aa), BJP34_RS15120 (WP_070393049.1, 283 aa), BJP34_RS15550 (WP_070393124.1, 279 aa), BJP34_RS15560 (WP_229424386.1, 208 aa), BJP34_RS16125 (WP_070393219.1, 4158 aa), BJP34_RS17820 (WP_070393501.1, 2516 aa), BJP34_RS18135 (WP_149031037.1, 256 aa), BJP34_RS19185 (WP_070393722.1, 259 aa), BJP34_RS19975 (WP_070393855.1, 440 aa), BJP34_RS22915 (WP_070394333.1, 215 aa), BJP34_RS23245 (WP_070396843.1, 277 aa), BJP34_RS23555 (WP_070394436.1, 204 aa), BJP34_RS23645 (WP_070394454.1, 202 aa), BJP34_RS24310 (WP_070394569.1, 269 aa), BJP34_RS24900 (WP_070394666.1, 220 aa), BJP34_RS24905 (WP_070394667.1, 299 aa), BJP34_RS27515 (WP_070395095.1, 464 aa), BJP34_RS28920 (WP_070395324.1, 244 aa), BJP34_RS29370 (WP_070395399.1, 278 aa), BJP34_RS30040 (WP_070395511.1, 211 aa), BJP34_RS30190 (WP_070395534.1, 334 aa), BJP34_RS31445 (WP_070395737.1, 208 aa), BJP34_RS32560 (WP_070395910.1, 252 aa), BJP34_RS33650 (WP_070396094.1, 247 aa), BJP34_RS33945 (WP_070396141.1, 316 aa), BJP34_RS34645 (WP_070396259.1, 208 aa), BJP34_RS34670 (WP_070397037.1, 208 aa), BJP34_RS34835 (WP_070396287.1, 211 aa), BJP34_RS46950 (WP_070391038.1, 1891 aa)
- CypX, Cytochrome P450 (COG2124; EC 1.14.14.46): BJP34_RS09740 (WP_070392181.1, 443 aa), BJP34_RS13095 (WP_070392729.1, 469 aa), BJP34_RS15035 (WP_070393037.1, 511 aa), BJP34_RS19545 (WP_070393780.1, 463 aa), BJP34_RS22555 (WP_070394277.1, 461 aa), BJP34_RS22570 (WP_070394280.1, 525 aa), BJP34_RS22575 (WP_070394281.1, 530 aa), BJP34_RS23670 (WP_070394459.1, 112 aa), BJP34_RS23685 (WP_229423996.1, 181 aa), BJP34_RS23690 (WP_229423997.1, 440 aa), BJP34_RS26475 (WP_070394923.1, 430 aa)
- BioF, 7-keto-8-aminopelargonate synthetase (COG0156; EC 2.3.1.47): BJP34_RS18770 (WP_070393653.1, 427 aa), BJP34_RS20635 (WP_083305275.1, 571 aa), BJP34_RS33215 (WP_070396015.1, 389 aa)
- BioD, Dethiobiotin synthetase (COG0132; EC 6.3.3.3): BJP34_RS32545 (WP_070395907.1, 223 aa)
- BioB, Biotin synthase (COG0502; EC 2.8.1.6): BJP34_RS15630 (WP_229424387.1, 376 aa)
- BirA2, Biotin-protein ligase (COG0340; EC 6.3.4.15): BJP34_RS31230 (WP_070395701.1, 276 aa)
Not found in this genome: BioW (COG1424), BioA (COG0161)
